DTTP biosynthesis in Sphingobium terrigena

Class: Pyrimidine metabolism. Proteins placed by automatic annotation (unreviewed entries).

Member: thymidylate synthase (EC 2.1.1.45). Genes: thyA (D0Z70_14050, A0A418YQS0)
  dUMP + (6R)-5,10-methylene-5,6,7,8-tetrahydrofolate = 7,8-dihydrofolate + dTMP [RHEA:12104]
